# Glycosaminoglycan biosynthesis - chondroitin sulfate / dermatan sulfate - Salmo trutta (river trout)
KEGG pathway stru00532
Organism: Salmo trutta (river trout) (Eukaryotes > Animals > Fishes > other Teleostei)
Projected from a reference pathway through KEGG orthologs, so not all of it need apply to this organism.
Class: Metabolism > Glycan biosynthesis and metabolism

Glycosaminoglycans (GAGs) are linear polysaccharide chains consisting of repeating disaccharide units and form proteglycans by covalently attaching to their core proteins. Chondroitin sulfate (CS) is a glycosaminoglycan with the disaccharide unit of beta-D-galactosamine (GalNAc) and beta-D-glucuronic acid (GlcA), and often modified with ester-linked sulfate at certain positions. Dermatan sulfate (DS) is a modified form of CS, in which a portion of D-glucuronate residues is epimerized to L-iduronates (IdoA). CS and DS are linked to serine residues in core proteins via a linkage tetrasaccharide formed by the transfer of xylose and three more residues. The assembly process of CS is initiated by transferring GalNAc residue to the linkage tetrasaccharide. The polymerization is catalyzed by bifunctional enzymes (chondroitin synthases) possessing both beta 1,3 glucuronosyltransferase and beta 1,4 N-acetylgalactosaminyltransferase activities. Chondroitin polymerization also requires the action of the chondroitin polymerizing factor. There are various O-sulfation patterns in CS and DS, where 4-O sulfation and 6-O sulfation of GalNAc and 2-O-sulfation of the uronic acids (GlcA / IdoA) are mainly found.

## Glycosaminoglycan biosynthesis, chondroitin sulfate backbone (module M00058, complete in this genome)
(1) (Gal)2 (GlcA)1 (Xyl)1 (Ser)1 => (Gal)2 (GalNAc)1 (GlcA)1 (Xyl)1 (Ser)1. Reaction R05929. No gene is listed for this step.
(2) (Gal)2 (GalNAc)1 (GlcA)1 (Xyl)1 (Ser)1 => (Gal)2 (GalNAc)1 (GlcA)2 (Xyl)1 (Ser)1. UDP-D-glucuronate + G00158 <=> UDP + G00159 (R05931, EC 2.4.1.226). Catalysed by chondroitin polymerizing factor 2: chpf2 (115195755); chondroitin sulfate synthase: 115203464.
(3) (Gal)2 (GalNAc)1 (GlcA)2 (Xyl)1 (Ser)1 => (Gal)2 (GalNAc)2 (GlcA)2 (Xyl)1 (Ser)1. UDP-N-acetyl-D-galactosamine + G00159 <=> UDP + G00160 (R05932, EC 2.4.1.175). Catalysed by chondroitin sulfate synthase: 115203464.

## Glycosaminoglycan biosynthesis, linkage tetrasaccharide (module M00057, partly present)
(1) [Protein]-L-serine => (Xyl)1 (Ser)1. UDP-D-xylose + [Protein]-L-serine <=> UDP + G00154 (R05925, EC 2.4.2.26). Catalysed by protein xylosyltransferase: 115147275, 115177878.
(2) (Xyl)1 (Ser)1 => (Gal)1 (Xyl)1 (Ser)1. UDP-D-galactose + G00154 <=> UDP + G00155 (R05926, EC 2.4.1.133). Catalysed by xylosylprotein 4-beta-galactosyltransferase: 115205710.
(3) (Gal)1 (Xyl)1 (Ser)1 => (Gal)2 (Xyl)1 (Ser)1. Reaction R05927. No gene is listed for this step.
(4) (Gal)2 (Xyl)1 (Ser)1 => (Gal)2 (GlcA)1 (Xyl)1 (Ser)1. UDP-D-glucuronate + G00156 <=> UDP + G00157 (R05928, EC 2.4.1.135). Catalysed by galactosylgalactosylxylosylprotein 3-beta-glucuronosyltransferase 3: b3gat3 (115194688).

## Other genes on the map
* 115151175: carbohydrate sulfotransferase 11-like [K01017; EC 2.8.2.5]
* 115165432: carbohydrate sulfotransferase 11-like [K01017; EC 2.8.2.5]
* 115169017: carbohydrate sulfotransferase 11-like [K01017; EC 2.8.2.5]
* 115198867: carbohydrate sulfotransferase 11-like isoform X1 [K01017; EC 2.8.2.5]
* 115208322: carbohydrate sulfotransferase 11-like isoform X1 [K01017; EC 2.8.2.5]
* 115181226: carbohydrate sulfotransferase 3-like [K01020; EC 2.8.2.17]
* usta (115174444): uronyl 2-sulfotransferase-like [K03193; EC 2.8.2.-]
* 115181666: carbohydrate sulfotransferase 12-like [K04742; EC 2.8.2.5]
* chst7 (115152507): chondroitin 6-sulfotransferase 7 [K04743; EC 2.8.2.17]
* chst14 (115192377): dermatan 4-sulfotransferase 1 [K08105; EC 2.8.2.35]
* 115153249: carbohydrate sulfotransferase 15 [K08106; EC 2.8.2.33]
* 115190094: carbohydrate sulfotransferase 15 [K08106; EC 2.8.2.33]
* 115193708: carbohydrate sulfotransferase 15 isoform X1 [K08106; EC 2.8.2.33]

## Modules complete in this genome
* Glycosaminoglycan biosynthesis, chondroitin sulfate backbone (M00058)
